Purine nucleoside salvage in Pelodictyon phaeoclathratiforme BU-1

Class: Purine metabolism. Proteins placed by automatic annotation (unreviewed entries).

Other members. Genes: Ppha_2072 (B4SD20)
